One subsystem of 7998 (GEMsforTrophicLevels), a genome-scale metabolic model of Ictalurus punctatus: 18 reactions and 23 genes.

- AKG + O2 + phytanoyl-CoA → 2-hydroxyphytanoyl-CoA + CO2 + succinate in the peroxisome. HMR_3484 (EC 1.14.11.18), encoded by ENSIPUG00000014795. PMID 8954107, 16186124, 11555634.
- 2-hydroxyphytanoyl-CoA → 2(S)-pristanal + formyl-CoA in the peroxisome. HMR_3486 (EC 4.1.-.-), encoded by ENSIPUG00000002681. PMID 10468558, 9166898.
- 2(S)-pristanal + H2O + NAD+ → (2R,6S,10S)-pristanate + 2 H+ + NADH in the peroxisome. HMR_3488 (EC 1.14.11.18), encoded by ENSIPUG00000014795. PMID 9662422, 11356164.
- (2R,6S,10S)-pristanate + ATP + CoA ⇌ (2S)-pristanoyl-CoA + AMP + PPi in the peroxisome. HMR_3489 (EC 6.2.1.3), encoded by ENSIPUG00000000524 or ENSIPUG00000010613 or ENSIPUG00000011919 or ENSIPUG00000014771 or ENSIPUG00000015944 or ENSIPUG00000016471 or ENSIPUG00000019348 or ENSIPUG00000019364 or ENSIPUG00000021455 or ENSIPUG00000023501. PMID 11356164.
- (2R)-pristanoyl-CoA ⇌ (2S)-pristanoyl-CoA in the peroxisome. Alpha-Methylacyl Coenzyme A Racemase (EC 5.1.99.4), encoded by ENSIPUG00000003980. PMID 11060344, 11060359, 7649182.
- (2S)-pristanoyl-CoA + O2 → H2O2 + trans-2,3-dehydropristanoyl-CoA in the peroxisome. HMR_3498 (EC 1.3.3.6), encoded by ENSIPUG00000002518 or ENSIPUG00000014161. PMID 11356164, 9271077, 8387517, 8943006, 15599942.
- H2O + trans-2,3-dehydropristanoyl-CoA → 3-hydroxypristanoyl-CoA in the peroxisome. HMR_3501 (EC 4.2.1.17), encoded by (ENSIPUG00000013705 or ENSIPUG00000023622) and ENSIPUG00000000573 and ENSIPUG00000002778 and ENSIPUG00000014971. PMID 11060359, 16385454, 8902629, 9089413.
- 3-hydroxypristanoyl-CoA + NAD+ → 3-ketopristanoyl-CoA + H+ + NADH in the peroxisome. HMR_3503 (EC 1.1.1.35, 1.1.1.211), encoded by ENSIPUG00000002778 and ENSIPUG00000011849 and ENSIPUG00000025110. PMID 11060359, 16385454, 8902629, 9089413.
- 3-ketopristanoyl-CoA + CoA → 4,8,12-trimethyltridecanoyl-CoA + propanoyl-CoA in the peroxisome. 4, 8, 12-Trimethyltridecanoyl Coenzyme A:Propanoyl Coenzyme A C2-4, 8, 12-Trimethyltridecanoyltransferase (EC 2.3.1.154), encoded by ENSIPUG00000001724 and ENSIPUG00000011849. PMID 10706581, 16685654.
- 4,8,12-trimethyltridecanoyl-CoA + O2 → (4R,8R,12R)-trimethyl-(2E)-tridecenoyl-CoA + H2O2 in the peroxisome. HMR_3506 (EC 1.3.3.6), encoded by ENSIPUG00000002518 or ENSIPUG00000014161. PMID 11356164, 9271077, 9469587.
- (4R,8R,12R)-trimethyl-(2E)-tridecenoyl-CoA + H2O → 3(R)-hydroxy-(4R,8R,12R)-trimethyl-tridecanoyl-CoA in the peroxisome. HMR_3508 (EC 4.2.1.17), encoded by (ENSIPUG00000013705 or ENSIPUG00000023622) and ENSIPUG00000000573 and ENSIPUG00000002778 and ENSIPUG00000014971. PMID 11060359.
- 3(R)-hydroxy-(4R,8R,12R)-trimethyl-tridecanoyl-CoA + NAD+ → 3-oxo-(4R,8R,12R)-trimethyl-tridecanoyl-CoA + H+ + NADH in the peroxisome. HMR_3509 (EC 1.1.1.35, 1.1.1.211), encoded by ENSIPUG00000002778 and ENSIPUG00000011849 and ENSIPUG00000025110. PMID 11060359.
- 3-oxo-(4R,8R,12R)-trimethyl-tridecanoyl-CoA + CoA → (2R,6R,10R)-trimethyl-hendecanoyl-CoA + acetyl-CoA in the peroxisome. HMR_3510 (EC 2.3.1.16), encoded by ENSIPUG00000001724 and ENSIPUG00000011849. PMID 11060359.
- (2R,6R,10R)-trimethyl-hendecanoyl-CoA → (2S,6R,10R)-trimethyl-hendecanoyl-CoA in the peroxisome. HMR_3511 (EC 5.1.99.4), encoded by ENSIPUG00000003980. PMID 11060359.
- (2S,6R,10R)-trimethyl-hendecanoyl-CoA + O2 → (2S,6R,10R)-trimethyl-(2E)-hendecenoyl-CoA + H2O2 in the peroxisome. HMR_3512 (EC 1.3.3.6), encoded by ENSIPUG00000002518 or ENSIPUG00000014161. PMID 11356164, 9271077.
- (2S,6R,10R)-trimethyl-(2E)-hendecenoyl-CoA + H2O → 3(R)-hydroxy-(2S,6R,10)-trimethyl-hendecanoyl-CoA in the peroxisome. HMR_3513 (EC 4.2.1.17), encoded by (ENSIPUG00000013705 or ENSIPUG00000023622) and ENSIPUG00000000573 and ENSIPUG00000002778 and ENSIPUG00000014971. PMID 11060359.
- 3(R)-hydroxy-(2S,6R,10)-trimethyl-hendecanoyl-CoA + NAD+ → 3-oxo-(2S,6R,10R)-trimethyl-hendecanoyl-CoA + H+ + NADH in the peroxisome. HMR_3514 (EC 1.1.1.35, 1.1.1.211), encoded by ENSIPUG00000002778 and ENSIPUG00000011849 and ENSIPUG00000025110. PMID 11060359.
- 3-oxo-(2S,6R,10R)-trimethyl-hendecanoyl-CoA + CoA → 4(R),8-dimethyl-nonanoyl-CoA + propanoyl-CoA in the peroxisome. HMR_3515 (EC 2.3.1.154), encoded by ENSIPUG00000001724 and ENSIPUG00000011849. PMID 11060359.

Genes: ENSIPUG00000014795, ENSIPUG00000002681, ENSIPUG00000000524, ENSIPUG00000010613, ENSIPUG00000011919, ENSIPUG00000014771, ENSIPUG00000015944, ENSIPUG00000016471, ENSIPUG00000019348, ENSIPUG00000019364, ENSIPUG00000021455, ENSIPUG00000023501, ENSIPUG00000003980, ENSIPUG00000002518, ENSIPUG00000014161, ENSIPUG00000013705, ENSIPUG00000023622, ENSIPUG00000000573, ENSIPUG00000002778, ENSIPUG00000014971, ENSIPUG00000011849, ENSIPUG00000025110, ENSIPUG00000001724

Subsystem: Beta oxidation of phytanic acid (peroxisomal)